Fatty acid biosynthesis in Martelella radicis

Class: Lipid metabolism. Proteins placed by automatic annotation (unreviewed entries).

Member: enoyl-[acyl-carrier-protein] reductase (NADH) (EC 1.3.1.9). Genes: GGR30_002132 (A0A7W6KJB1), GGR30_002435 (A0A7W6KJT5)
  a 2,3-saturated acyl-[ACP] + NAD(+) = a (2E)-enoyl-[ACP] + NADH + H(+) [RHEA:10240]
Member: beta-ketoacyl-[acyl-carrier-protein] synthase III (EC 2.3.1.180). Genes: fabH (GGR30_002088, A0A7W6KIX0)
  malonyl-[ACP] + acetyl-CoA + H(+) = 3-oxobutanoyl-[ACP] + CO2 + CoA [RHEA:12080]
Member: 3-hydroxyacyl-[acyl-carrier-protein] dehydratase (EC 4.2.1.59); trans-2-decenoyl-[acyl-carrier-protein] isomerase (EC 5.3.3.14). Genes: fabA (GGR30_002433, A0A7W6PAK7)
  a (3R)-hydroxyacyl-[ACP] = a (2E)-enoyl-[ACP] + H2O [RHEA:13097]
  (3R)-hydroxydecanoyl-[ACP] = (2E)-decenoyl-[ACP] + H2O [RHEA:41860]
  (2E)-decenoyl-[ACP] = (3Z)-decenoyl-[ACP] [RHEA:23568]
Member: 3-oxoacyl-[acyl-carrier-protein] reductase (EC 1.1.1.100). Genes: GGR30_000452 (A0A7W6KGA5)
  a (3R)-hydroxyacyl-[ACP] + NADP(+) = a 3-oxoacyl-[ACP] + NADPH + H(+) [RHEA:17397]
Member: beta-ketoacyl-[acyl-carrier-protein] synthase I (EC 2.3.1.41); beta-ketoacyl-[acyl-carrier-protein] synthase II (EC 2.3.1.179). Genes: GGR30_000450 (A0A7W6KGB9)
  a fatty acyl-[ACP] + malonyl-[ACP] + H(+) = a 3-oxoacyl-[ACP] + holo-[ACP] + CO2 [RHEA:22836]
  (9Z)-hexadecenoyl-[ACP] + malonyl-[ACP] + H(+) = 3-oxo-(11Z)-octadecenoyl-[ACP] + holo-[ACP] + CO2 [RHEA:55040]
Other members. Genes: acpP (GGR30_000451, A0A7W6KG24), acpP (GGR30_000679, A0A7W6KIG0), GGR30_002193 (A0A7W6KJ39), GGR30_004500 (A0A7W6PC30)
